RNA degradation - Tenacibaculum dicentrarchi
KEGG pathway tdi03018
Organism: Tenacibaculum dicentrarchi (Prokaryotes > Bacteria > Bacteroidota > Tenacibaculum)
Genes are placed on KEGG's reference pathway by orthology. The organism may not use every step.
Class: Genetic Information Processing > Folding, sorting and degradation

## Genes
eno (AUW17_04140): enolase [K01689; EC 4.2.1.11]
AUW17_02115: polyribonucleotide nucleotidyltransferase [K00962; EC 2.7.7.8]
AUW17_12080: DEAD/DEAH box helicase [K11927; EC 5.6.2.7]
AUW17_12165: RNA helicase [K11927; EC 5.6.2.7]
AUW17_12480: ATP-dependent RNA helicase RhlE [K11927; EC 5.6.2.7]
AUW17_00005: ribonuclease R [K12573; EC 3.1.13.1]
AUW17_06410: DEAD/DEAH box helicase [K05592; EC 5.6.2.7]
AUW17_06900: DEAD/DEAH box helicase [K05592; EC 5.6.2.7]
AUW17_05920: helicase [K05592; EC 5.6.2.7]
AUW17_06140: DEAD/DEAH box helicase [K05592; EC 5.6.2.7]
AUW17_04980: ATP-dependent DNA helicase RecQ [K03654; EC 5.6.2.4]
AUW17_09765: ATP-dependent DNA helicase RecQ [K03654; EC 5.6.2.4]
AUW17_07000: DEAD/DEAH box helicase [K03654; EC 5.6.2.4]
AUW17_02635: transcription termination factor Rho [K03628]
AUW17_04430: ribonuclease Y [K18682; EC 3.1.-.-]
AUW17_03970: 6-phosphofructokinase [K00850; EC 2.7.1.11]
AUW17_08935: molecular chaperone DnaK [K04043]
groEL (AUW17_10365): molecular chaperone GroEL [K04077; EC 5.6.1.7]
AUW17_03455: polyphosphate kinase [K22468; EC 2.7.4.34]
AUW17_03450: polyphosphate kinase [K22468; EC 2.7.4.34]
AUW17_04900: tRNA nucleotidyltransferase [K00970; EC 2.7.7.19]
